Organism: Mus musculus
Source: Rat Genome Database disease ontology annotations
Evidence codes: ISO sequence orthology

Genes annotated directly (47):
- Actb (actin, beta): ISO from ClinVar PMID:25741868
- Actl6a (actin-like 6A): ISO from ClinVar PMID:25741868
- Amer1 (APC membrane recruitment 1): ISO from ClinVar PMID:25741868
- Ankrd11 (ankyrin repeat domain 11): ISO from ClinVar PMID:25741868
- Arid1a (AT-rich interaction domain 1A): ISO from ClinVar PMID:25741868
- Arid1b (AT-rich interaction domain 1B): ISO from ClinVar PMID:22426309
- Atrx (ATRX, chromatin remodeler): ISO from ClinVar PMID:28492532
- Bmp4 (bone morphogenetic protein 4): ISO from ClinVar PMID:19249007
- Clcn5 (chloride channel, voltage-sensitive 5): ISO from ClinVar PMID:15895257
- Cltc (clathrin heavy chain): ISO from ClinVar PMID:19344873
- Col1a2 (collagen, type I, alpha 2): ISO from ClinVar PMID:28492532
- Cplane1 (ciliogenesis and planar polarity effector 1): ISO from ClinVar PMID:25741868
- Crebbp (CREB binding protein): ISO from ClinVar PMID:25741868
- Cul4b (cullin 4B): ISO from ClinVar PMID:10978355
- Deaf1 (DEAF1, transcription factor): ISO from ClinVar PMID:25741868
- Dyrk1a (dual-specificity tyrosine phosphorylation regulated kinase 1a): ISO from ClinVar PMID:25944381
- Ep300 (E1A binding protein p300): ISO from ClinVar PMID:25741868
- Ext1 (exostosin glycosyltransferase 1): ISO from ClinVar PMID:25741868
- Fgd1 (FYVE, RhoGEF and PH domain containing 1): ISO from ClinVar PMID:19261807
- Fgf5 (fibroblast growth factor 5): ISO from OMIM; ISO from ClinVar PMID:25741868
- Foxg1 (forkhead box G1): ISO from ClinVar PMID:25741868
- Frrs1l (ferric-chelate reductase 1 like): ISO from ClinVar PMID:23056405
- Ghsr (growth hormone secretagogue receptor): ISO from ClinVar PMID:14715843
- Grin2a (glutamate receptor, ionotropic, NMDA2A (epsilon 1)): ISO from ClinVar PMID:25741868
- Hdac2 (histone deacetylase 2): ISO from ClinVar PMID:11302704
- Hnrnpk (heterogeneous nuclear ribonucleoprotein K): ISO from ClinVar PMID:25741868
- Irf2bpl (interferon regulatory factor 2 binding protein-like): ISO from ClinVar PMID:25741868
- Kat6a (K(lysine) acetyltransferase 6A): ISO from ClinVar PMID:25741868
- Kcnq5 (potassium voltage-gated channel, subfamily Q, member 5): ISO from ClinVar PMID:25741868
- Klhl7 (kelch-like 7): ISO from ClinVar PMID:25741868
- Kmt2a (lysine (K)-specific methyltransferase 2A): ISO from ClinVar PMID:22795537
- Kmt2d (lysine (K)-specific methyltransferase 2D): ISO from ClinVar PMID:21280141
- Magel2 (MAGE family member L2): ISO from ClinVar PMID:25473036
- Mrtfb (myocardin related transcription factor B): ISO from ClinVar PMID:37013900
- Ngly1 (N-glycanase 1): ISO from ClinVar PMID:16199547
- Nipbl (NIPBL cohesin loading factor): ISO from ClinVar PMID:15318302
- Polr3a (polymerase (RNA) III (DNA directed) polypeptide A): ISO from ClinVar PMID:25741868
- Qars1 (glutaminyl-tRNA synthetase 1): ISO from ClinVar PMID:25741868
- Rad21 (RAD21 cohesin complex component): ISO from ClinVar PMID:25741868
- Rbbp5 (retinoblastoma binding protein 5, histone lysine methyltransferase complex subunit): ISO from ClinVar PMID:25741868
- Rnaseh2a (ribonuclease H2, large subunit): ISO from ClinVar PMID:21454563
- Sacs (sacsin): ISO from ClinVar PMID:18465152
- Set (SET nuclear proto-oncogene): ISO from ClinVar PMID:25741868
- Setd5 (SET domain containing 5): ISO from ClinVar PMID:25741868
- Tpp2 (tripeptidyl peptidase II): ISO from OMIM; ISO from ClinVar PMID:25741868
- Trio (triple functional domain (PTPRF interacting)): ISO from ClinVar PMID:25741868
- Tsc2 (TSC complex subunit 2): ISO from ClinVar PMID:18792920

Genes annotated directly: ISO from ClinVar (6):
Aff2, Asxl3, Frmpd4, Rac1, Rorb, Smarca2

Disease: familial isolated trichomegaly
An eyelid disease characterized by prolonged anagen phase of the eyelash hairs resulting in extremely long eyelashes that has material basis in homozygous or compound heterozygous mutation in the FGF5 gene on chromosome 4q21.21.
Identifier: DOID:0111566
Synonyms: FGF5-RELATED CONDITION; long eyelashes; TCMGLY; trichomegaly
Parent terms: is a autosomal recessive disease; is a hair disease; is a eyelid disease
